Sterol Biosynthesis in Bellilinea caldifistulae GOMI 1
Subsystem of EMBL GEMs Bellilinea caldifistulae GOMI 1, a genome-scale metabolic model of Bellilinea caldifistulae GOMI 1. It holds 6 reactions and 2 genes.
The model file names no subsystems; reactions are grouped by the subsystem or pathway that their identifiers have in BiGG, VMH, KEGG or MetaCyc, so a group may be only a fragment of its pathway.

1. Mevalonate kinase  atp (MEVK1), EC 2.7.1.36
   ATP + R Mevalonate → ADP + H+ + R 5 Phosphomevalonate  (cytosol)
   Genes: WP_061915730.1

2. Phosphomevalonate kinase (PMEVK), EC 2.7.4.2
   ATP + R 5 Phosphomevalonate → ADP + R 5 Diphosphomevalonate  (cytosol)

3. Diphosphomevalonate decarboxylase (DPMVD), EC 4.1.1.33
   ATP + R 5 Diphosphomevalonate → ADP + CO2 + Isopentenyl diphosphate + Phosphate  (cytosol)
   Genes: WP_061917873.1

4. Mevalonate kinase  ctp (MEVK2), EC 2.7.1.36
   CTP + R Mevalonate → CDP + H+ + R 5 Phosphomevalonate  (cytosol)
   Genes: WP_061915730.1

5. Mevalonate kinase  gtp (MEVK3), EC 2.7.1.36
   GTP + R Mevalonate → GDP + H+ + R 5 Phosphomevalonate  (cytosol)
   Genes: WP_061915730.1

6. Mevalonate kinase  utp (MEVK4), EC 2.7.1.36
   UTP + R Mevalonate → H+ + UDP + R 5 Phosphomevalonate  (cytosol)
   Genes: WP_061915730.1